Organism: Zoysia japonica

Inferred computationally, by protein orthology, from the curated rice pathway; names of forms and residue numbers follow that pathway's proteins.

Steps:

Step 1. 2'-hydroxygenistein+dimethylallyl-PP->2,3-dehydrokievitone+diphosphate
2'-hydroxygenistein + DMAPP → 2,3-dehydrokievitone + PPi
Location: cytosol
Catalysed by: Homologues of polyprenyl synthetase (LOC_OS01G50760.1) [plastid stroma], dimethylallyltranstransferase activity (EC 2.5.1.1)
Where:
  DMAPP = prenyl diphosphate
  Homologues of polyprenyl synthetase (LOC_OS01G50760.1) = any of Zjn_sc00029.1.g03600.1.sm.mkhc, Zjn_sc00004.1.g12290.1.sm.mk, Zjn_sc00012.1.g02790.1.am.mkhc, Zjn_sc00023.1.g05320.1.am.mk, Zjn_sc00011.1.g01010.1.sm.mk, Zjn_sc00027.1.g03010.1.am.mkhc

Genes (6): Zjn_sc00004.1.g12290.1.sm.mk, Zjn_sc00011.1.g01010.1.sm.mk, Zjn_sc00012.1.g02790.1.am.mkhc, Zjn_sc00023.1.g05320.1.am.mk, Zjn_sc00027.1.g03010.1.am.mkhc, Zjn_sc00029.1.g03600.1.sm.mkhc

Pathway: Kievitone biosynthesis
Plant Reactome R-ZJA-1119569

Parent pathway: Secondary metabolism